Organism: Acetobacter tropicalis. Proteins placed by automatic annotation (unreviewed entries).

Sub-pathway: L-homocysteine from O-succinyl-L-homoserine
Step 1 of 1. Genes: metZ (AtDm6_1509, A0A094YR68)
  O-succinyl-L-homoserine + hydrogen sulfide = L-homocysteine + succinate [RHEA:27826]

Sub-pathway: L-homoserine from L-aspartate
Step 1 of 3: aspartate kinase (EC 2.7.2.4). Genes: AtDm6_2927 (A0A094ZFE7)
  L-aspartate + ATP = 4-phospho-L-aspartate + ADP [RHEA:23776]
Step 2 of 3: aspartate-semialdehyde dehydrogenase (EC 1.2.1.11). Genes: asd (AtDm6_1148, A0A094YQT1)
  L-aspartate 4-semialdehyde + phosphate + NADP(+) = 4-phospho-L-aspartate + NADPH + H(+) [RHEA:24284]

Sub-pathway: L-methionine from L-homocysteine (MetH route)
Step 1 of 1: methionine synthase (EC 2.1.1.13). Genes: AtDm6_2630 (A0A094YLA9)
  (6S)-5-methyl-5,6,7,8-tetrahydrofolate + L-homocysteine = (6S)-5,6,7,8-tetrahydrofolate + L-methionine [RHEA:11172]

Sub-pathway: O-acetyl-L-homoserine from L-homoserine
Step 1 of 1: homoserine O-acetyltransferase (EC 2.3.1.31). Genes: metXA (AtDm6_0689, A0A094YXR2)
  L-homoserine + acetyl-CoA = O-acetyl-L-homoserine + CoA [RHEA:13701]

Not placed at a step:
Other members. Genes: AtDm6_0792 (A0A094ZSH3)

Pathway: L-methionine biosynthesis via de novo pathway (amino-acid biosynthesis) in Acetobacter tropicalis.
